MapMan bin: Vesicle trafficking > post-Golgi trafficking > clathrin coated vesicle (CCV) machinery > AP-5 cargo adaptor complex > large subunit zeta (AP5Z)
Species: Lotus japonicus
Database: MapMan bin assignment (PLAZA 5.0)
Identifier: 22.3.1.6.1
Parent bin: Vesicle trafficking > post-Golgi trafficking > clathrin coated vesicle (CCV) machinery > AP-5 cargo adaptor complex

Genes assigned to this bin (1):
- Lj3g0015245
